Ubiquinone biosynthesis in Gynuella sunshinyii YC6258

Class: Cofactor biosynthesis. Proteins placed by automatic annotation (unreviewed entries).

Member: 4-hydroxybenzoate polyprenyltransferase (EC 2.5.1.39). Genes: ubiA (YC6258_00907, A0A0C5VEH3)
  all-trans-octaprenyl diphosphate + 4-hydroxybenzoate = 4-hydroxy-3-(all-trans-octaprenyl)benzoate + diphosphate [RHEA:27782]
Member: 2-methoxy-6-polyprenyl-1,4-benzoquinol methylase (EC 2.1.1.201); demethylmenaquinone methyltransferase (EC 2.1.1.163). Genes: ubiE (YC6258_01068, A0A0C5VFZ3)
  a 2-methoxy-6-(all-trans-polyprenyl)benzene-1,4-diol + S-adenosyl-L-methionine = a 5-methoxy-2-methyl-3-(all-trans-polyprenyl)benzene-1,4-diol + S-adenosyl-L-homocysteine + H(+) [RHEA:28286]
  a 2-demethylmenaquinol + S-adenosyl-L-methionine = a menaquinol + S-adenosyl-L-homocysteine + H(+) [RHEA:42640]
Member: 4-hydroxy-3-polyprenylbenzoate decarboxylase (EC 4.1.1.98). Genes: ubiD (YC6258_01435, A0A0C5VJA8)
  a 4-hydroxy-3-(all-trans-polyprenyl)benzoate + H(+) = a 2-(all-trans-polyprenyl)phenol + CO2 [RHEA:41680]
Member: 3-demethylubiquinol 3-O-methyltransferase (EC 2.1.1.64); 2-polyprenyl-6-hydroxyphenol methylase (EC 2.1.1.222). Genes: ubiG (YC6258_04421, A0A0C5VSY4)
  a 3-demethylubiquinol + S-adenosyl-L-methionine = a ubiquinol + S-adenosyl-L-homocysteine + H(+) [RHEA:44380]
  a 3-(all-trans-polyprenyl)benzene-1,2-diol + S-adenosyl-L-methionine = a 2-methoxy-6-(all-trans-polyprenyl)phenol + S-adenosyl-L-homocysteine + H(+) [RHEA:31411]
Member: 3-demethoxyubiquinol 3-hydroxylase (EC 1.14.99.60). Genes: coq7 (YC6258_02360, A0A0C5VM05)
  a 5-methoxy-2-methyl-3-(all-trans-polyprenyl)benzene-1,4-diol + AH2 + O2 = a 3-demethylubiquinol + A + H2O [RHEA:50908]
Other members. Genes: ubiK (YC6258_00168, A0A0C5UY63), ubiJ (YC6258_01067, A0A0C5V0N5), ubiU (YC6258_01224, A0A0C5VFG5), ubiV (YC6258_01223, A0A0C5VGH4), ubiT (YC6258_01225, A0A0C5VIV4), YC6258_01964 (A0A0C5VKT6), ubiB (YC6258_01066, A0A0C5VS65), YC6258_01965 (A0A0C5VUC1)
